A KEGG organism pathway
Organism: Sordaria macrospora (Eukaryotes > Fungi > Ascomycetes > Sordariomycetes)
Derived from the reference map by orthology, which does not show that the pathway is active here.

Genes
- SMAC_00761: putative dynein heavy chain protein [K10413]
- SMAC_04637: uncharacterized protein [K10415]
- SMAC_06004: uncharacterized protein [K10416]
- SMAC_05752: uncharacterized protein [K10418]
- SMAC_07211: uncharacterized protein [K04648]
- putative_ro2 (SMAC_06671): putative ropy-2, dynactin arp1 p62 subunit RO-2 [K10426]
- SMAC_06897: putative dynactin subunit 5 protein [K10427]
- SMAC_07118: uncharacterized protein [K10428]
- SMAC_07827: putative actin-2 protein [K16575]
- SMAC_06334: uncharacterized protein [K10364]
- SMAC_05175: uncharacterized protein [K10365]
- SMAC_02309: uncharacterized protein [K16536]
- putative_tub1 (SMAC_04628): putative TUB1 protein [K07374]
- putative_tub3 (SMAC_08161): putative TUB3 protein [K07374]
- putative_tub2 (SMAC_00640): putative TUB2 protein [K07375]
- SMAC_06124: uncharacterized protein [K10389]
- putative_nkin (SMAC_04781): putative Nkin protein [K10396; EC 5.6.1.3]
- SMAC_06600: putative kinesin group protein [K10392]
- SMAC_00205: putative probable kinesin-related protein bimC [K10398]
- SMAC_05735: putative kinesin group protein [K11498]
- SMAC_06372: uncharacterized protein [K10401]
- putative_kar3 (SMAC_02750): putative KAR3 protein [K10405; EC 5.6.1.4]
- SMAC_05008: putative myosin-5 protein [K10356]
- SMAC_04508: putative myosin MYO2 [K10357]
- SMAC_01243: putative myosin group protein [K10352]
- SMAC_04416: uncharacterized protein [K10355]
- SMAC_07536: uncharacterized protein [K17945]

Name of this pathway: Motor proteins - Sordaria macrospora
KEGG pathway smp04814
Class: Cellular Processes > Cell motility
